Pathway: Valine, leucine and isoleucine biosynthesis - Methanobrevibacter smithii
KEGG pathway msi00290
Organism: Methanobrevibacter smithii (Prokaryotes > Archaea > Methanobacteriota > Methanobrevibacter)
The steps and any description are KEGG's general ones. This genome's genes are matched to them by orthology.
Class: Metabolism > Amino acid metabolism

[Valine/isoleucine biosynthesis, pyruvate => valine / 2-oxobutanoate => isoleucine (module M00019, complete in this genome)]
Step 1: Pyruvate => (S)-2-Acetolactate. (S)-2-Acetolactate + CO2 <=> 2 Pyruvate (R00226, EC 2.2.1.6). Catalysed by acetolactate synthase I/II/III large subunit: Msm_0686, Msm_1225; acetolactate synthase I/III small subunit: Msm_1224.
Step 2: (S)-2-Acetolactate <=> 3-Hydroxy-3-methyl-2-oxobutanoic acid (R05071, EC 1.1.1.86). Catalysed by ketol-acid reductoisomerase: Msm_1222.
Step 3: 3-Hydroxy-3-methyl-2-oxobutanoic acid <=> (R)-2,3-Dihydroxy-3-methylbutanoate. (R)-2,3-Dihydroxy-3-methylbutanoate + NADP+ <=> 3-Hydroxy-3-methyl-2-oxobutanoic acid + NADPH + H+ (R04440, EC 1.1.1.86). Catalysed by ketol-acid reductoisomerase: Msm_1222.
Alternative to steps 2-3: (S)-2-Acetolactate => (R)-2,3-Dihydroxy-3-methylbutanoate. (R)-2,3-Dihydroxy-3-methylbutanoate + NADP+ <=> (S)-2-Acetolactate + NADPH + H+ (R04439, EC 1.1.1.86). Catalysed by ketol-acid reductoisomerase: Msm_1222.
Step 4: (R)-2,3-Dihydroxy-3-methylbutanoate => 3-Methyl-2-oxobutanoic acid. (R)-2,3-Dihydroxy-3-methylbutanoate <=> 3-Methyl-2-oxobutanoic acid + H2O (R04441, EC 4.2.1.9). Catalysed by dihydroxy-acid dehydratase: Msm_1237.
Step 5: 3-Methyl-2-oxobutanoic acid => L-Valine. L-Valine + 2-Oxoglutarate <=> 3-Methyl-2-oxobutanoic acid + L-Glutamate (R01214, EC 2.6.1.42). Catalysed by branched-chain amino acid aminotransferase: Msm_1202.
Step 6: New starting compound: 2-Oxobutanoate => (S)-2-Aceto-2-hydroxybutanoate. Pyruvate + 2-Oxobutanoate <=> (S)-2-Aceto-2-hydroxybutanoate + CO2 (R08648, EC 2.2.1.6). Catalysed by acetolactate synthase I/II/III large subunit: Msm_0686, Msm_1225; acetolactate synthase I/III small subunit: Msm_1224.
Step 7: (S)-2-Aceto-2-hydroxybutanoate <=> (R)-3-Hydroxy-3-methyl-2-oxopentanoate (R05069, EC 1.1.1.86). Catalysed by ketol-acid reductoisomerase: Msm_1222.
Step 8: (R)-3-Hydroxy-3-methyl-2-oxopentanoate <=> (R)-2,3-Dihydroxy-3-methylpentanoate. (R)-2,3-Dihydroxy-3-methylpentanoate + NADP+ <=> (R)-3-Hydroxy-3-methyl-2-oxopentanoate + NADPH + H+ (R05068, EC 1.1.1.86). Catalysed by ketol-acid reductoisomerase: Msm_1222.
Step 9: (R)-2,3-Dihydroxy-3-methylpentanoate => (S)-3-Methyl-2-oxopentanoic acid. (R)-2,3-Dihydroxy-3-methylpentanoate <=> (S)-3-Methyl-2-oxopentanoic acid + H2O (R05070, EC 4.2.1.9). Catalysed by dihydroxy-acid dehydratase: Msm_1237.
Step 10: (S)-3-Methyl-2-oxopentanoic acid => L-Isoleucine. L-Isoleucine + 2-Oxoglutarate <=> (S)-3-Methyl-2-oxopentanoic acid + L-Glutamate (R02199, EC 2.6.1.42). Catalysed by branched-chain amino acid aminotransferase: Msm_1202.

[Isoleucine biosynthesis, pyruvate => 2-oxobutanoate (module M00535, complete in this genome)]
Step 1: Pyruvate => (R)-2-Methylmalate. Acetyl-CoA + Pyruvate + H2O <=> (R)-2-Methylmalate + CoA (R07399, EC 2.3.3.21). Catalysed by (R)-citramalate synthase: Msm_0350.
Step 2: (R)-2-Methylmalate => 2-Methylmaleate. (R)-2-Methylmalate <=> 2-Methylmaleate + H2O (R03896, EC 4.2.1.35). Catalysed by 3-isopropylmalate/(R)-2-methylmalate dehydratase large subunit: Msm_1300; 3-isopropylmalate/(R)-2-methylmalate dehydratase small subunit: Msm_1299.
Step 3: 2-Methylmaleate => D-erythro-3-Methylmalate. 2-Methylmaleate + H2O <=> D-erythro-3-Methylmalate (R03898, EC 4.2.1.35). Catalysed by 3-isopropylmalate/(R)-2-methylmalate dehydratase large subunit: Msm_1300; 3-isopropylmalate/(R)-2-methylmalate dehydratase small subunit: Msm_1299.
Step 4: D-erythro-3-Methylmalate => 2-Oxobutanoate. 2-Oxobutanoate + CO2 + NADH + H+ <=> D-erythro-3-Methylmalate + NAD+ (R00994, EC 1.1.1.85). Catalysed by 3-isopropylmalate dehydrogenase: Msm_1298.

[Leucine biosynthesis, 2-oxoisovalerate => 2-oxoisocaproate (module M00432, complete in this genome)]
Step 1: 3-Methyl-2-oxobutanoic acid + Acetyl-CoA => alpha-Isopropylmalate. alpha-Isopropylmalate + CoA <=> Acetyl-CoA + 3-Methyl-2-oxobutanoic acid + H2O (R01213, EC 2.3.3.13). Catalysed by 2-isopropylmalate synthase: Msm_1246.
Step 2: alpha-Isopropylmalate <=> (2R,3S)-3-Isopropylmalate. alpha-Isopropylmalate <=> 2-Isopropylmaleate + H2O (R03968, EC 4.2.1.33). Catalysed by 3-isopropylmalate/(R)-2-methylmalate dehydratase large subunit: Msm_1300; 3-isopropylmalate/(R)-2-methylmalate dehydratase small subunit: Msm_1299. Then: (2R,3S)-3-Isopropylmalate <=> 2-Isopropylmaleate + H2O (R04001, EC 4.2.1.33). Catalysed by 3-isopropylmalate/(R)-2-methylmalate dehydratase large subunit: Msm_1300; 3-isopropylmalate/(R)-2-methylmalate dehydratase small subunit: Msm_1299.
Step 3: (2R,3S)-3-Isopropylmalate => 4-Methyl-2-oxopentanoate. (2R,3S)-3-Isopropylmalate + NAD+ <=> (2S)-2-Isopropyl-3-oxosuccinate + NADH + H+ (R04426, EC 1.1.1.85). Catalysed by 3-isopropylmalate dehydrogenase: Msm_1298. Then: 4-Methyl-2-oxopentanoate + CO2 <=> (2S)-2-Isopropyl-3-oxosuccinate (R01652). Non-enzymatic.

[Further reactions]
L-Leucine <=> 4-Methyl-2-oxopentanoate. L-Leucine + 2-Oxoglutarate <=> 4-Methyl-2-oxopentanoate + L-Glutamate (R01090, EC 2.6.1.42). Catalysed by branched-chain amino acid aminotransferase: Msm_1202.

[Modules complete in this genome]
Valine/isoleucine biosynthesis, pyruvate => valine / 2-oxobutanoate => isoleucine (M00019)
Isoleucine biosynthesis, pyruvate => 2-oxobutanoate (M00535)
Leucine biosynthesis, 2-oxoisovalerate => 2-oxoisocaproate (M00432)
